A KEGG organism pathway
Organism: Herpailurus yagouaroundi (jaguarundi) (Eukaryotes > Animals > Mammals > Carnivora)
Genes are placed on KEGG's reference pathway by orthology. The organism may not use every step.

## Reactions
  Capecitabine (JAN/USP/INN) => 5'-Deoxy-5-fluorocytidine. Capecitabine + H2O <=> 5'-Deoxy-5-fluorocytidine + 1-Pentanol + CO2 (R08220, EC 3.1.1.1). Catalysed by carboxylesterase 1: CES1 (121045324); carboxylesterase 2: CES2 (121045422).
  5'-Deoxy-5-fluorocytidine => Doxifluridine (JP19/INN). 5'-Deoxy-5-fluorocytidine + H2O <=> 5'-Deoxy-5-fluorouridine + Ammonia (R08221, EC 3.5.4.5). Catalysed by cytidine deaminase: CDA (121022367); cytidine deaminase: CDADC1 (121012944).
  Fluorouracil (JP19/USP/INN) => 5,6-Dihydro-5-fluorouracil. 5-FU + NADPH + H+ <=> 5,6-Dihydro-5-fluorouracil + NADP+ (R08226, EC 1.3.1.2). Catalysed by dihydropyrimidine dehydrogenase (NADP+): DPYD (121027529).
  5,6-Dihydro-5-fluorouracil => alpha-Fluoro-beta-ureidopropionic acid. 5,6-Dihydro-5-fluorouracil + H2O <=> alpha-Fluoro-beta-ureidopropionic acid (R08227, EC 3.5.2.2). Catalysed by dihydropyrimidinase: DPYS (121042835).
  alpha-Fluoro-beta-ureidopropionic acid => alpha-Fluoro-beta-alanine. alpha-Fluoro-beta-ureidopropionic acid + H2O <=> alpha-Fluoro-beta-alanine + CO2 + Ammonia (R08228, EC 3.5.1.6). Catalysed by beta-ureidopropionase: UPB1 (121010152).
  Fluorouracil (JP19/USP/INN) <=> 5-Fluorouridine. 5-FU + alpha-D-Ribose 1-phosphate <=> 5-Fluorouridine + Orthophosphate (R08229, EC 2.4.2.3). Catalysed by uridine phosphorylase: UPP1 (121016988), UPP2 (121030327).
  5-Fluorouridine => 5-Fluorouridine monophosphate. 5-Fluorouridine + ATP <=> 5-Fluorouridine monophosphate + ADP (R08232, EC 2.7.1.48). Catalysed by uridine kinase: UCKL1 (121020058), UCK2 (121020911), UCK1 (121035130).
  5-Fluorouridine monophosphate => 5-Fluorouridine diphosphate. ATP + 5-Fluorouridine monophosphate <=> ADP + 5-Fluorouridine diphosphate (R11891, EC 2.7.4.14). Catalysed by UMP-CMP kinase: CMPK1 (121027079).
  5-Fluorouridine diphosphate => 5-Fluorodeoxyuridine diphosphate. 5-Fluorodeoxyuridine diphosphate + Thioredoxin disulfide + H2O <=> 5-Fluorouridine diphosphate + Thioredoxin (R11893, EC 1.17.4.1). Catalysed by ribonucleoside-diphosphate reductase subunit M1: RRM1 (121039212); ribonucleoside-diphosphate reductase subunit M2: RRM2B (121042800), RRM2 (121044087).
  5-Fluorodeoxyuridine diphosphate => 5-Fluorodeoxyuridine triphosphate. ATP + 5-Fluorodeoxyuridine diphosphate <=> ADP + 5-Fluorodeoxyuridine triphosphate (R11895, EC 2.7.4.6). Catalysed by nucleoside-diphosphate kinase: NME6 (121011154), NME7 (121015054), NME3 (121019713), NME4 (121019787), 121024112, NME1 (121044778).
  5-Fluorodeoxyuridine triphosphate => 5-Fluorodeoxyuridine monophosphate. 5-Fluorodeoxyuridine triphosphate + H2O <=> 5-Fluorodeoxyuridine monophosphate + Diphosphate (R11896, EC 3.6.1.23). Catalysed by dUTP diphosphatase: 121024784, DUT (121041665).
  5-Fluorodeoxyuridine monophosphate => 5-Fluorodeoxyuridine diphosphate. ATP + 5-Fluorodeoxyuridine monophosphate <=> ADP + 5-Fluorodeoxyuridine diphosphate (R11892, EC 2.7.4.14). Catalysed by UMP-CMP kinase: CMPK1.
  5-Fluorouridine diphosphate => 5-Fluorouridine triphosphate. ATP + 5-Fluorouridine diphosphate <=> ADP + 5-Fluorouridine triphosphate (R11894, EC 2.7.4.6). Catalysed by nucleoside-diphosphate kinase: NME6, NME7, NME3, NME4, 121024112, NME1.
  Floxuridine (USP/INN) => 5-Fluorodeoxyuridine monophosphate. 5-Fluorodeoxyuridine + ATP <=> 5-Fluorodeoxyuridine monophosphate + ADP (R08233, EC 2.7.1.21). Catalysed by thymidine kinase: TK1 (121017985), TK2 (121045405).
  Fluorouracil (JP19/USP/INN) => 5-Fluorouridine monophosphate. 5-FU + 5-Phospho-alpha-D-ribose 1-diphosphate <=> 5-Fluorouridine monophosphate + Diphosphate (R08231, EC 2.4.2.10). Catalysed by uridine monophosphate synthetase: UMPS (121036353).
  Mercaptopurine (INN) => 6-Thiourate. 6-Mercaptopurine + 2 H2O + 2 Oxygen <=> 6-Thiourate + 2 Hydrogen peroxide (R08235, EC 1.17.3.2). Catalysed by xanthine dehydrogenase/oxidase: XDH (121044311).
  Mercaptopurine (INN) => 6-Methylmercaptopurine. 6-Mercaptopurine + S-Adenosyl-L-methionine <=> 6-Methylmercaptopurine + S-Adenosyl-L-homocysteine (R08236, EC 2.1.1.67). Catalysed by thiopurine S-methyltransferase: TPMT (121020394).
  6-Methylmercaptopurine => 6-Methylthiopurine 5'-monophosphate ribonucleotide. 6-Methylmercaptopurine + 5-Phospho-alpha-D-ribose 1-diphosphate <=> 6-Methylthiopurine 5'-monophosphate ribonucleotide + Diphosphate (R08238, EC 2.4.2.8). Catalysed by hypoxanthine phosphoribosyltransferase: HPRT1 (121025588), 121034992.
  Mercaptopurine (INN) => 6-Thioinosine-5'-monophosphate. 6-Mercaptopurine + 5-Phospho-alpha-D-ribose 1-diphosphate <=> 6-Thioinosine-5'-monophosphate + Diphosphate (R08237, EC 2.4.2.8). Catalysed by hypoxanthine phosphoribosyltransferase: HPRT1, 121034992.
  6-Thioinosine-5'-monophosphate => 6-Methylthiopurine 5'-monophosphate ribonucleotide. 6-Thioinosine-5'-monophosphate + S-Adenosyl-L-methionine <=> 6-Methylthiopurine 5'-monophosphate ribonucleotide + S-Adenosyl-L-homocysteine (R08239, EC 2.1.1.67). Catalysed by thiopurine S-methyltransferase: TPMT.
  6-Thioinosine-5'-monophosphate => 6-Thioxanthine 5'-monophosphate. 6-Thioinosine-5'-monophosphate + NAD+ + H2O <=> 6-Thioxanthine 5'-monophosphate + NADH + H+ (R08240, EC 1.1.1.205). Catalysed by IMP dehydrogenase: IMPDH2 (121011178), IMPDH1 (121028376).
  6-Thioxanthine 5'-monophosphate => 6-Thioguanosine monophosphate. 6-Thioxanthine 5'-monophosphate + ATP + L-Glutamine + H2O <=> 6-Thioguanosine monophosphate + AMP + Diphosphate + L-Glutamate (R08244, EC 6.3.5.2). Catalysed by GMP synthase (glutamine-hydrolysing): GMPS (121033883).
  6-Thioguanosine monophosphate => 6-Methylthioguanosine monophosphate. 6-Thioguanosine monophosphate + S-Adenosyl-L-methionine <=> 6-Methylthioguanosine monophosphate + S-Adenosyl-L-homocysteine (R08246, EC 2.1.1.67). Catalysed by thiopurine S-methyltransferase: TPMT.
  6-Mercaptopurine ribonucleoside triphosphate => 6-Thioinosine-5'-monophosphate. 6-Mercaptopurine ribonucleoside triphosphate + H2O <=> 6-Thioinosine-5'-monophosphate + Diphosphate (R08243, EC 3.6.1.66). Catalysed by XTP/dITP diphosphohydrolase: ITPA (121012432).
  Tioguanine (INN) => 6-Thioguanosine monophosphate. Thioguanine + 5-Phospho-alpha-D-ribose 1-diphosphate <=> 6-Thioguanosine monophosphate + Diphosphate (R08245, EC 2.4.2.8). Catalysed by hypoxanthine phosphoribosyltransferase: HPRT1, 121034992.
  Isoniazid (JP19/USP/INN) => N-Acetylisoniazid. Acetyl-CoA + Isoniazid <=> CoA + N-Acetylisoniazid (R08248, EC 2.3.1.5). Catalysed by arylamine N-acetyltransferase: 121044338.
  N-Acetylisoniazid => Isonicotinic acid + Acetylhydrazine. N-Acetylisoniazid + H2O <=> Acetylhydrazine + Isonicotinic acid (R08249, EC 3.1.1.1). Catalysed by carboxylesterase 1: CES1.
  Acetylhydrazine => N,N'-Diacetylhydrazine. Acetyl-CoA + Acetylhydrazine <=> CoA + N,N'-Diacetylhydrazine (R08250, EC 2.3.1.5). Catalysed by arylamine N-acetyltransferase: 121044338.
  Hydrazine => Acetylhydrazine. Acetyl-CoA + Hydrazine <=> CoA + Acetylhydrazine (R11902, EC 2.3.1.5). Catalysed by arylamine N-acetyltransferase: 121044338.
  Acetylhydrazine => Hepatotoxins. Acetylhydrazine + NADPH + H+ + Oxygen <=> Hepatotoxins + NADP+ + H2O (R11904, EC 1.14.14.-). Catalysed by cytochrome P450 family 2 subfamily E1: CYP2E1 (121037436).
  Hepatotoxins => R-S-Glutathione. Hepatotoxins + Glutathione <=> R-S-Glutathione (R11905, EC 2.5.1.18). Catalysed by glutathione S-transferase: GSTT2B (121010113), 121010163, 121010164, 121010165, GSTM4 (121017928), MGST3 (121020936), GSTM3 (121027638), MGST2 (121029481), 121029583, GSTA4 (121029585), 121029586, 121029587, GSTO1 (121037198), GSTO2 (121037199), MGST1 (121038866); glutathione S-transferase P: 121023699, GSTP1 (121023737).
  Isoniazid (JP19/USP/INN) => Hydrazine + Isonicotinic acid. Isoniazid + H2O <=> Isonicotinic acid + Hydrazine (R08251, EC 3.1.1.1). Catalysed by carboxylesterase 1: CES1.
  Irinotecan (INN) => SN-38. Irinotecan + H2O <=> SN-38 + 1,4'-Bipiperidine-1'-carboxylic acid (R08255, EC 3.1.1.1). Catalysed by carboxylesterase 1: CES1; carboxylesterase 2: CES2.
  SN-38 => SN38 glucuronide. SN-38 + UDP-glucuronate <=> SN38 glucuronide + UDP (R08259, EC 2.4.1.17). Catalysed by glucuronosyltransferase: 121014397, UGT2A1 (121034784), 121034806.
  SN38 glucuronide => SN-38. SN38 glucuronide + H2O <=> SN-38 + D-Glucuronate (R08260, EC 3.2.1.31). Catalysed by beta-glucuronidase: GUSB (121017788).
  NPC => SN-38. NPC + H2O <=> SN-38 + 4-Amino-1-piperidinecarboxylic acid (R08258, EC 3.1.1.1). Catalysed by carboxylesterase 1: CES1; carboxylesterase 2: CES2.
  Isoniazid (JP19/USP/INN) => Isonicotinoyl radical. Isoniazid + Hydrogen peroxide <=> Isonicotinoyl radical + Diimine + 2 H2O (R11906, EC 1.11.2.2). Catalysed by myeloperoxidase: 121044726.

Name of this pathway: Drug metabolism - other enzymes - Herpailurus yagouaroundi (jaguarundi)
KEGG pathway pyu00983
Class: Metabolism > Xenobiotics biodegradation and metabolism
